# Protein biosynthesis > ribosome biogenesis > small ribosomal subunit (SSU) > SSU proteome > component RPS6

Organism: Avicennia marina
Source: MapMan bin assignment (PLAZA 5.0)

Genes assigned to this bin (4):
MSTRG.15722, MSTRG.23359, MSTRG.2579, MSTRG.3761

Identifier: 17.1.3.1.7
Parent bin: Protein biosynthesis > ribosome biogenesis > small ribosomal subunit (SSU) > SSU proteome
